Organism: Mus musculus (translated from human by orthology)
Evidence: text mining, prediction, high-throughput screens or automatic expansion of pathway diagrams; not curated as such by hand

Text-mined or predicted regulation:
Nrl (Neural retina-specific leucine zipper protein) induces transcription of [this gene product] [ExTRI; PMID 11438531, 21865162]
Sp1 induces transcription of [this gene product] [ExTRI; PMID 11438531, 15781457]
Sp4 induces transcription of [this gene product] [ExTRI; PMID 11438531, 15781457]
Crx (Cone-rod homeobox protein) induces transcription of [this gene product] [ExTRI; PMID 12566383]
Hif1a (Hypoxia-inducible factor 1-alpha) regulates transcription of [this gene product] [HTRIdb, PAZAR, DoRothEA confidence D; PMID 19828020]
Sp3 (Transcription factor Sp3) induces transcription of [this gene product] [ExTRI; PMID 15781457]
Transcription factors without a cited paper, each regulates transcription of [this gene product]: Esr1, Foxa1, Gata3, Tfap2c [PAZAR, DoRothEA confidence D]; Glyr1, Tead2, Zbtb33 [ReMap, DoRothEA confidence D]; Myb [RegNetwork, TRED, DoRothEA confidence D]

Target: Kntc1
Identifier: Q8C3Y4
Protein name: Kinetochore-associated protein 1